Isopentenyl diphosphate biosynthesis via DXP pathway in Clostridium thermopalmarium DSM 5974

Class: Isoprenoid biosynthesis. Proteins placed by automatic annotation (unreviewed entries).

Sub-pathway: isopentenyl diphosphate from 1-deoxy-D-xylulose 5-phosphate
Step 1 of 6: 1-deoxy-D-xylulose-5-phosphate reductoisomerase (EC 1.1.1.267). Genes: dxr (CPAL_08230, A0A2T0AX25)
  2-C-methyl-D-erythritol 4-phosphate + NADP(+) = 1-deoxy-D-xylulose 5-phosphate + NADPH + H(+) [RHEA:13717]
Step 2 of 6: 2-C-methyl-D-erythritol 4-phosphate cytidylyltransferase (EC 2.7.7.60). Genes: ispD1 (CPAL_03550, A0A2T0AZ55)
  2-C-methyl-D-erythritol 4-phosphate + CTP + H(+) = 4-CDP-2-C-methyl-D-erythritol + diphosphate [RHEA:13429]
Step 3 of 6: 4-(cytidine 5'-diphospho)-2-C-methyl-D-erythritol kinase (EC 2.7.1.148). Genes: ispE (CPAL_18850, A0A2T0AP56)
  4-CDP-2-C-methyl-D-erythritol + ATP = 4-CDP-2-C-methyl-D-erythritol 2-phosphate + ADP + H(+) [RHEA:18437]
Step 4 of 6: 2-C-methyl-D-erythritol 2,4-cyclodiphosphate synthase (EC 4.6.1.12). Genes: ispF (CPAL_15980, A0A2T0ART1)
  4-CDP-2-C-methyl-D-erythritol 2-phosphate = 2-C-methyl-D-erythritol 2,4-cyclic diphosphate + CMP [RHEA:23864]
Step 5 of 6: (E)-4-hydroxy-3-methylbut-2-enyl-diphosphate synthase (flavodoxin) (EC 1.17.7.3). Genes: ispG (CPAL_08210, A0A2T0AX11)
  (2E)-4-hydroxy-3-methylbut-2-enyl diphosphate + oxidized [flavodoxin] + H2O + 2 H(+) = 2-C-methyl-D-erythritol 2,4-cyclic diphosphate + reduced [flavodoxin] [RHEA:43604]
Step 6 of 6: 4-hydroxy-3-methylbut-2-enyl diphosphate reductase (EC 1.17.7.4). Genes: ispH (CPAL_07860, A0A2T0AWX8)
  dimethylallyl diphosphate + 2 oxidized [2Fe-2S]-[ferredoxin] + H2O = (2E)-4-hydroxy-3-methylbut-2-enyl diphosphate + 2 reduced [2Fe-2S]-[ferredoxin] + 2 H(+) [RHEA:24825]
  isopentenyl diphosphate + 2 oxidized [2Fe-2S]-[ferredoxin] + H2O = (2E)-4-hydroxy-3-methylbut-2-enyl diphosphate + 2 reduced [2Fe-2S]-[ferredoxin] + 2 H(+) [RHEA:24488]
